A KEGG organism pathway
Organism: Borrelia lusitaniae (Prokaryotes > Bacteria > Spirochaetota > Borreliella)
Derived from the reference map by orthology, which does not show that the pathway is active here.

Reaction sequence 1 (genes listed for only part of it)
1) D-Fructose 6-phosphate <=> D-Mannose 6-phosphate. D-Mannose 6-phosphate <=> D-Fructose 6-phosphate (R00772, EC 5.3.1.8). Catalysed by mannose-6-phosphate isomerase: manA (QIA24_02705).
2) D-Mannose 6-phosphate <=> D-Mannose 1-phosphate (R01818, EC 5.4.2.8). Catalysed by phosphomannomutase: QIA24_04920.
3) D-Mannose 1-phosphate <=> GDP-mannose. Reaction R00885. No gene is listed for this step.

Further reactions
  UDP-N-acetyl-alpha-D-glucosamine => UDP-N-acetyl-3-(1-carboxyvinyl)-D-glucosamine. Phosphoenolpyruvate + UDP-N-acetyl-alpha-D-glucosamine <=> UDP-N-acetyl-3-(1-carboxyvinyl)-D-glucosamine + Orthophosphate (R00660, EC 2.5.1.7). Catalysed by UDP-N-acetylglucosamine 1-carboxyvinyltransferase: murA (QIA24_03070).
  UDP-N-acetyl-3-(1-carboxyvinyl)-D-glucosamine => UDP-N-acetylmuramate. UDP-N-acetylmuramate + NAD+ <=> UDP-N-acetyl-3-(1-carboxyvinyl)-D-glucosamine + NADH + H+ (R03191, EC 1.3.1.98). Catalysed by UDP-N-acetylmuramate dehydrogenase: murB (QIA24_03685).
  UDP-N-acetyl-3-(1-carboxyvinyl)-D-glucosamine => UDP-N-acetylmuramate. UDP-N-acetylmuramate + NADP+ <=> UDP-N-acetyl-3-(1-carboxyvinyl)-D-glucosamine + NADPH + H+ (R03192, EC 1.3.1.98). Catalysed by UDP-N-acetylmuramate dehydrogenase: murB.
  D-Glucose 1-phosphate <=> UDP-glucose. UTP + D-Glucose 1-phosphate <=> Diphosphate + UDP-glucose (R00289, EC 2.7.7.9). Catalysed by UTP--glucose-1-phosphate uridylyltransferase: QIA24_01725, QIA24_00720.
  UDP-glucuronate <=> UDP-D-galacturonate (R01385, EC 5.1.3.6). Catalysed by UDP-glucuronate 4-epimerase: QIA24_02905.
  D-Glucosamine 6-phosphate => D-Fructose 6-phosphate. D-Glucosamine 6-phosphate + H2O <=> D-Fructose 6-phosphate + Ammonia (R00765, EC 3.5.99.6). Catalysed by glucosamine-6-phosphate deaminase: nagB (QIA24_01440).
  N-Acetyl-D-mannosamine 6-phosphate <=> N-Acetyl-D-glucosamine 6-phosphate. N-Acetyl-D-glucosamine 6-phosphate <=> N-Acetyl-D-mannosamine 6-phosphate (R02087, EC 5.1.3.9). Catalysed by N-acylglucosamine-6-phosphate 2-epimerase: QIA24_03950.
  N-Acetyl-D-glucosamine 6-phosphate => D-Glucosamine 6-phosphate. N-Acetyl-D-glucosamine 6-phosphate + H2O <=> D-Glucosamine 6-phosphate + Acetate (R02059, EC 3.5.1.25). Catalysed by N-acetylglucosamine-6-phosphate deacetylase: nagA (QIA24_01435).
  N-Acetyl-D-glucosamine => N-Acetyl-D-glucosamine 6-phosphate. Protein N(pi)-phospho-L-histidine + N-Acetyl-D-glucosamine <=> Protein histidine + N-Acetyl-D-glucosamine 6-phosphate (R05199, EC 2.7.1.193). Catalysed by sugar PTS system EIIA component: crr (QIA24_03485).
  Chitobiose => N-Acetyl-D-glucosamine. Chitobiose + H2O <=> 2 N-Acetyl-D-glucosamine (R00022, EC 3.2.1.52). Catalysed by beta-N-acetylhexosaminidase: QIA24_03815, QIA24_00715.
  N-Acetylmuramate => N-Acetylmuramic acid 6-phosphate. N-Acetylmuramate + Protein N(pi)-phospho-L-histidine <=> N-Acetylmuramic acid 6-phosphate + Protein histidine (R08559, EC 2.7.1.192). Catalysed by sugar PTS system EIIA component: crr.
  alpha-D-Glucose 6-phosphate <=> beta-D-Fructose 6-phosphate (R02740, EC 5.3.1.9). Catalysed by glucose-6-phosphate isomerase: QIA24_04385.
  alpha-D-Glucose 6-phosphate <=> D-Fructose 6-phosphate (R13199, EC 5.3.1.9). Catalysed by glucose-6-phosphate isomerase: QIA24_04385.
  D-Glucose => alpha-D-Glucose 6-phosphate. Protein N(pi)-phospho-L-histidine + D-Glucose <=> Protein histidine + alpha-D-Glucose 6-phosphate (R02738, EC 2.7.1.199). Catalysed by sugar PTS system EIIA component: crr; maltose/glucose PTS system EIICB component: QIA24_01275, QIA24_03955, QIA24_00270.

The pathway described above: Amino sugar and nucleotide sugar metabolism - Borrelia lusitaniae
KEGG pathway blus00520
Class: Metabolism > Glycan biosynthesis and metabolism
